Nitrate reduction (denitrification) in Haloarcula quadrata

Class: Nitrogen metabolism. Proteins placed by automatic annotation (unreviewed entries).

Sub-pathway: dinitrogen from nitrate
Step 4 of 4: nitrous-oxide reductase (EC 1.7.2.4). Genes: BDK61_1608 (A0A495R5E7)
  N2 + 2 Fe(III)-[cytochrome c] + H2O = nitrous oxide + 2 Fe(II)-[cytochrome c] + 2 H(+) [RHEA:43108]
